Organism: Celerinatantimonas diazotrophica. Proteins placed by automatic annotation (unreviewed entries).

Sub-pathway: L-glutamate from L-proline
Step 2 of 2: L-glutamate gamma-semialdehyde dehydrogenase (EC 1.2.1.88); proline dehydrogenase (EC 1.5.5.2). Genes: EV690_3433 (A0A4R1J8U7)
  L-glutamate 5-semialdehyde + NAD(+) + H2O = L-glutamate + NADH + 2 H(+) [RHEA:30235]
  L-proline + a quinone = (S)-1-pyrroline-5-carboxylate + a quinol + H(+) [RHEA:23784]

Pathway: L-proline degradation into L-glutamate (amino-acid degradation) in Celerinatantimonas diazotrophica.
